A KEGG organism pathway
Organism: Streptomyces anulatus (Prokaryotes > Bacteria > Actinomycetota > Streptomyces)
The steps and any description are KEGG's general ones. This genome's genes are matched to them by orthology.
Only part of this genome's gene assignments is listed here.

[Interactions and regulation (reference wiring, genes placed by orthology)]
  pfkB is linked to beta-D-Fructose 1,6-bisphosphate (relation type not given).
  N-Acetyl-D-glucosamine is linked to KZO11_12645 [nagE]/KZO11_12650 [nagE] (relation type not given).
  KZO11_12645 [nagE]/KZO11_12650 [nagE] is linked to N-Acetyl-D-glucosamine 6-phosphate (relation type not given).
  Sucrose is linked to KZO11_20700 [scrA] (relation type not given).
  KZO11_20700 [scrA] is linked to Sucrose 6-phosphate (relation type not given).

[Genes]
  pfkB (KZO11_00435): 1-phosphofructokinase [K00882; EC 2.7.1.56]
  KZO11_00440: fructose-specific PTS transporter subunit EIIC [K02770; EC 2.7.1.202]
  KZO11_12645: PTS transporter subunit EIIC [K02804; EC 2.7.1.193]
  KZO11_12650: PTS transporter subunit EIIC [K02804; EC 2.7.1.193]
  KZO11_20700: PTS transporter subunit EIIC [K02810; EC 2.7.1.211]
  ptsP (KZO11_04375): phosphoenolpyruvate--protein phosphotransferase [K08483; EC 2.7.3.9]

The pathway described above: Phosphotransferase system (PTS) - Streptomyces anulatus
KEGG pathway sanl02060
Class: Environmental Information Processing > Membrane transport
